Organism: Mola mola. Proteins placed by automatic annotation (unreviewed entries).

Sub-pathway: (S)-dihydroorotate from bicarbonate
Step 2 of 3: aspartate carbamoyltransferase (EC 2.1.3.2); carbamoyl-phosphate synthase (glutamine-hydrolyzing) (EC 6.3.5.5); dihydroorotase (EC 3.5.2.3); carbamoyl-phosphate synthase (ammonia) (EC 6.3.4.16); glutaminase (EC 3.5.1.2). Genes: ENSMMOG00000015751.1 (A0A3Q4BKN8)
  carbamoyl phosphate + L-aspartate = N-carbamoyl-L-aspartate + phosphate + H(+) [RHEA:20013]
  hydrogencarbonate + L-glutamine + 2 ATP + H2O = carbamoyl phosphate + L-glutamate + 2 ADP + phosphate + 2 H(+) [RHEA:18633]
  (S)-dihydroorotate + H2O = N-carbamoyl-L-aspartate + H(+) [RHEA:24296]
  hydrogencarbonate + NH4(+) + 2 ATP = carbamoyl phosphate + 2 ADP + phosphate + 2 H(+) [RHEA:18029]
  L-glutamine + H2O = L-glutamate + NH4(+) [RHEA:15889]

Sub-pathway: orotate from (S)-dihydroorotate (quinone route)
Step 1 of 1: dihydroorotate dehydrogenase (quinone) (EC 1.3.5.2). Genes: ENSMMOG00000017675.1 (A0A3Q3WXH6)
  (S)-dihydroorotate + a quinone = orotate + a quinol [RHEA:30187]

Sub-pathway: UMP from orotate
Step 2 of 2: orotidine-5'-phosphate decarboxylase (EC 4.1.1.23); orotate phosphoribosyltransferase (EC 2.4.2.10). Genes: ENSMMOG00000005520.1 (A0A3Q3WEC3)
  orotidine 5'-phosphate + H(+) = UMP + CO2 [RHEA:11596]
  orotidine 5'-phosphate + diphosphate = orotate + 5-phospho-alpha-D-ribose 1-diphosphate [RHEA:10380]

Pathway: UMP biosynthesis via de novo pathway (pyrimidine metabolism) in Mola mola.
